# Glycolysis / Gluconeogenesis - Leptotrichia wadei
KEGG pathway lwd00010
Organism: Leptotrichia wadei (Prokaryotes > Bacteria > Fusobacteriota > Leptotrichia)
Derived from the reference map by orthology, which does not show that the pathway is active here.
Only part of this genome's gene assignments is listed here.
Class: Metabolism > Carbohydrate metabolism

Glycolysis (Embden-Meyerhof pathway), glucose => pyruvate (module M00001, complete in this genome)
1. alpha-D-Glucose => alpha-D-Glucose 6-phosphate. ATP + alpha-D-Glucose <=> ADP + alpha-D-Glucose 6-phosphate (R01786, EC 2.7.1.2). Catalysed by glucokinase: glcK (JCM16777_1226).
2. alpha-D-Glucose 6-phosphate <=> D-Fructose 6-phosphate (R13199, EC 5.3.1.9). Catalysed by glucose-6-phosphate isomerase: pgi (JCM16777_2053).
3. D-Fructose 6-phosphate => D-Fructose 1,6-bisphosphate. ATP + D-Fructose 6-phosphate <=> ADP + D-Fructose 1,6-bisphosphate (R00756, EC 2.7.1.11). Catalysed by 6-phosphofructokinase 1: JCM16777_0766.
4. D-Fructose 1,6-bisphosphate <=> Glycerone phosphate + D-Glyceraldehyde 3-phosphate (R01068, EC 4.1.2.13). Catalysed by fructose-bisphosphate aldolase, class I: fda (JCM16777_1686); fructose-bisphosphate aldolase, class II: JCM16777_1873.
5. Glycerone phosphate <=> D-Glyceraldehyde 3-phosphate. D-Glyceraldehyde 3-phosphate <=> Glycerone phosphate (R01015, EC 5.3.1.1). Catalysed by triosephosphate isomerase (TIM): JCM16777_0229.
6. D-Glyceraldehyde 3-phosphate <=> 3-Phospho-D-glyceroyl phosphate. D-Glyceraldehyde 3-phosphate + Orthophosphate + NAD+ <=> 3-Phospho-D-glyceroyl phosphate + NADH + H+ (R01061, EC 1.2.1.12). Catalysed by glyceraldehyde 3-phosphate dehydrogenase (phosphorylating): JCM16777_0105.
7. 3-Phospho-D-glyceroyl phosphate <=> 3-Phospho-D-glycerate. ATP + 3-Phospho-D-glycerate <=> ADP + 3-Phospho-D-glyceroyl phosphate (R01512, EC 2.7.2.3). Catalysed by phosphoglycerate kinase: pgk (JCM16777_2032).
8. 3-Phospho-D-glycerate <=> 2-Phospho-D-glycerate. 2-Phospho-D-glycerate <=> 3-Phospho-D-glycerate (R01518, EC 5.4.2.11, 5.4.2.12). Catalysed by 2,3-bisphosphoglycerate-dependent phosphoglycerate mutase: JCM16777_0354; 2,3-bisphosphoglycerate-independent phosphoglycerate mutase: gpmI (JCM16777_1595).
9. 2-Phospho-D-glycerate <=> Phosphoenolpyruvate. 2-Phospho-D-glycerate <=> Phosphoenolpyruvate + H2O (R00658, EC 4.2.1.11). Catalysed by enolase 1/2/3: eno (JCM16777_0253).
10. Phosphoenolpyruvate => Pyruvate. ATP + Pyruvate <=> ADP + Phosphoenolpyruvate (R00200, EC 2.7.1.40). Catalysed by pyruvate kinase: JCM16777_0767.

Pyruvate oxidation, pyruvate => acetyl-CoA (module M00307, complete in this genome)
1. Pyruvate + Thiamin diphosphate => 2-(alpha-Hydroxyethyl)thiamine diphosphate. Pyruvate + Thiamin diphosphate <=> 2-(alpha-Hydroxyethyl)thiamine diphosphate + CO2 (R00014, EC 1.2.4.1). Catalysed by pyruvate dehydrogenase E1 component subunit alpha: JCM16777_0427; pyruvate dehydrogenase E1 component subunit beta: JCM16777_0428.
2. 2-(alpha-Hydroxyethyl)thiamine diphosphate + Enzyme N6-(lipoyl)lysine <=> [Dihydrolipoyllysine-residue acetyltransferase] S-acetyldihydrolipoyllysine + Thiamin diphosphate (R03270, EC 1.2.4.1). Catalysed by pyruvate dehydrogenase E1 component subunit alpha: JCM16777_0427; pyruvate dehydrogenase E1 component subunit beta: JCM16777_0428.
3. [Dihydrolipoyllysine-residue acetyltransferase] S-acetyldihydrolipoyllysine <=> Acetyl-CoA + Enzyme N6-(dihydrolipoyl)lysine. Acetyl-CoA + Enzyme N6-(dihydrolipoyl)lysine <=> CoA + [Dihydrolipoyllysine-residue acetyltransferase] S-acetyldihydrolipoyllysine (R02569, EC 2.3.1.12). Catalysed by pyruvate dehydrogenase E2 component (dihydrolipoyllysine-residue acetyltransferase): JCM16777_0429.
* Alternative to steps 1-3: Pyruvate => Acetyl-CoA. Pyruvate + CoA + NAD+ <=> Acetyl-CoA + CO2 + NADH + H+ (R00209, EC 1.2.1.104). Catalysed by pyruvate dehydrogenase E1 component subunit alpha: JCM16777_0427; pyruvate dehydrogenase E1 component subunit beta: JCM16777_0428; dihydrolipoyl dehydrogenase: lpdA (JCM16777_0430); pyruvate dehydrogenase E2 component (dihydrolipoyllysine-residue acetyltransferase): JCM16777_0429. Alternatively: 2 Reduced ferredoxin + Acetyl-CoA + CO2 + 2 H+ <=> 2 Oxidized ferredoxin + Pyruvate + CoA (R01196, EC 1.2.7.1). Catalysed by pyruvate-ferredoxin/flavodoxin oxidoreductase: JCM16777_1743. Alternatively: Pyruvate + CoA + Oxidized flavodoxin <=> Acetyl-CoA + CO2 + Reduced flavodoxin (R10866, EC 1.2.8.1). Catalysed by pyruvate-ferredoxin/flavodoxin oxidoreductase: JCM16777_1743.
4. Enzyme N6-(dihydrolipoyl)lysine <=> Enzyme N6-(lipoyl)lysine. Enzyme N6-(dihydrolipoyl)lysine + NAD+ <=> Enzyme N6-(lipoyl)lysine + NADH + H+ (R07618, EC 1.8.1.4). Catalysed by dihydrolipoyl dehydrogenase: lpdA.

Further reactions
* Oxaloacetate => Phosphoenolpyruvate. ATP + Oxaloacetate <=> ADP + Phosphoenolpyruvate + CO2 (R00341, EC 4.1.1.49). Catalysed by phosphoenolpyruvate carboxykinase (ATP): JCM16777_0146.
* beta-D-Glucose => beta-D-Glucose 6-phosphate. ATP + beta-D-Glucose <=> ADP + beta-D-Glucose 6-phosphate (R01600, EC 2.7.1.2). Catalysed by glucokinase: glcK.
* alpha-D-Glucose 6-phosphate <=> beta-D-Glucose 6-phosphate (R02739, EC 5.3.1.9). Catalysed by glucose-6-phosphate isomerase: pgi.
* alpha-D-Glucose 6-phosphate <=> beta-D-Fructose 6-phosphate (R02740, EC 5.3.1.9). Catalysed by glucose-6-phosphate isomerase: pgi.
* D-Glyceraldehyde 3-phosphate => 3-Phospho-D-glycerate. D-Glyceraldehyde 3-phosphate + NADP+ + H2O <=> 3-Phospho-D-glycerate + NADPH + H+ (R01058, EC 1.2.1.9). Catalysed by glyceraldehyde-3-phosphate dehydrogenase (NADP+): JCM16777_0276.
* Ethanol <=> Acetaldehyde. Ethanol + NAD+ <=> Acetaldehyde + NADH + H+ (R00754, EC 1.1.1.1). Catalysed by acetaldehyde dehydrogenase / alcohol dehydrogenase: JCM16777_1767; alcohol dehydrogenase, propanol-preferring: JCM16777_0583.
* D-Glucose 1-phosphate <=> alpha-D-Glucose 6-phosphate (R00959, EC 5.4.2.2). Catalysed by phosphoglucomutase: JCM16777_1918.
* D-Glucose => alpha-D-Glucose 6-phosphate. Protein N(pi)-phospho-L-histidine + D-Glucose <=> Protein histidine + alpha-D-Glucose 6-phosphate (R02738, EC 2.7.1.199). Catalysed by sugar PTS system EIIA component: crr (JCM16777_1310); glucose PTS system EIICBA or EIICB component: ptsG (JCM16777_1608).
* Salicin => Salicin 6-phosphate. Protein N(pi)-phospho-L-histidine + Salicin <=> Protein histidine + Salicin 6-phosphate (R04394, EC 2.7.1.-). Catalysed by sugar PTS system EIIA component: crr.
* Salicin 6-phosphate => beta-D-Glucose 6-phosphate. Salicin 6-phosphate + H2O <=> Salicyl alcohol + beta-D-Glucose 6-phosphate (R05134, EC 3.2.1.86). Catalysed by 6-phospho-beta-glucosidase: JCM16777_0774; 6-phospho-beta-glucosidase: JCM16777_2114, JCM16777_2124.
* Arbutin => Arbutin 6-phosphate. Protein N(pi)-phospho-L-histidine + Arbutin <=> Protein histidine + Arbutin 6-phosphate (R05132, EC 2.7.1.-). Catalysed by sugar PTS system EIIA component: crr.
* Arbutin 6-phosphate => beta-D-Glucose 6-phosphate. Arbutin 6-phosphate + H2O <=> Hydroquinone + beta-D-Glucose 6-phosphate (R05133, EC 3.2.1.86). Catalysed by 6-phospho-beta-glucosidase: JCM16777_0774; 6-phospho-beta-glucosidase: JCM16777_2114, JCM16777_2124.

Modules complete in this genome
* Glycolysis, core module involving three-carbon compounds (M00002)
* Glycolysis (Embden-Meyerhof pathway), glucose => pyruvate (M00001)
* Pyruvate oxidation, pyruvate => acetyl-CoA (M00307)
